D-glycero-D-manno-heptose 7-phosphate biosynthesis in Trichloromonas acetexigens

Class: Carbohydrate biosynthesis. Proteins placed by automatic annotation (unreviewed entries).

Sub-pathway: D-glycero-alpha-D-manno-heptose 7-phosphate and D-glycero-beta-D-manno-heptose 7-phosphate from sedoheptulose 7-phosphate
Step 1 of 1: D-sedoheptulose-7-phosphate isomerase (EC 5.3.1.28). Genes: gmhA (FL622_06045, A0A550JHP6)
  2 D-sedoheptulose 7-phosphate = D-glycero-alpha-D-manno-heptose 7-phosphate + D-glycero-beta-D-manno-heptose 7-phosphate [RHEA:27489]
